One subsystem of EMBL GEMs Domibacillus antri XD80, a genome-scale metabolic model of Domibacillus antri XD80: 8 reactions and 8 genes.
The model file names no subsystems; reactions are grouped by the subsystem or pathway that their identifiers have in BiGG, VMH, KEGG or MetaCyc, so a group may be only a fragment of its pathway.

1. Dihydrofolate reductase
   7,8-Dihydrofolate + NADP+ <-> NADPH + Folate  (cytosol)
   Genes: WP_075397473.1

2. Glycolaldehyde dehydrogenase, EC 1.2.1.21
   Glycolaldehyde + H2O + NAD+ -> Glycolate + 2 H+ + NADH  (cytosol)
   Genes: WP_075399473.1 or WP_075399697.1

3. 2-amino-4-hydroxy-6-hydroxymethyldihydropteridine diphosphokinase
   ATP + 2 Amino 4 hydroxy 6 hydroxymethyl 7 8 dihydropteridine -> AMP + H+ + 2 Amino 4 hydroxy 6 hydroxymethyl 7 8 dihydropteridine diphosphate  (cytosol)
   Genes: WP_075396670.1

4. Dihydropteroate synthase, EC 2.5.1.15
   4-Aminobenzoate + 2 Amino 4 hydroxy 6 hydroxymethyl 7 8 dihydropteridine diphosphate -> Dihydropteroate + Diphosphate  (cytosol)
   Genes: WP_075396672.1

5. Methylenetetrahydrofolate dehydrogenase (NADP), EC 1.5.1.5
   5,10-Methylenetetrahydrofolate + NADP+ <-> 5,10-Methenyltetrahydrofolate + NADPH  (cytosol)
   Genes: WP_075397613.1

6. Methenyltetrahydrofolate cyclohydrolase, EC 3.5.4.9
   H2O + 5,10-Methenyltetrahydrofolate <-> 10-Formyltetrahydrofolate + H+  (cytosol)
   Genes: WP_075397613.1

7. Formyltetrahydrofolate deformylase, EC 3.5.1.10
   10-Formyltetrahydrofolate + H2O -> Formate + H+ + 5,6,7,8-Tetrahydrofolate  (cytosol)
   Genes: WP_075399795.1

8. 5 10 methylenetetrahydrofolatereductase  NADPH, EC 1.5.1.20
   2 H+ + 5,10-Methylenetetrahydrofolate + NADPH -> 5-Methyltetrahydrofolate + NADP+  (cytosol)
   Genes: WP_075397310.1

Subsystem: Folate Metabolism